One subsystem of Photobacterium_phosphoreum_S17_bc13_testmultiplegenomes (TheMEMOLab/SalmonMicrobialGenomeAtlas_SMGA), a genome-scale metabolic model of Photobacterium phosphoreum: 150 reactions and 227 genes (part 1 of 2).
The model file names no subsystems; reactions are grouped by the subsystem or pathway that their identifiers have in BiGG, VMH, KEGG or MetaCyc, so a group may be only a fragment of its pathway.

reaction | equation | compartment | EC | gene rule | PMID
trehalose transport via PEP Pyr PTS | Trehalose [extracellular space] + Phosphoenolpyruvate [cytosol] <-> Pyruvate [cytosol] + Alpha,alpha'-Trehalose 6-phosphate [cytosol] | several | - | Photobacterium_phosphoreum_S17_bc13__testmultiplegenomes.RAST.CDS.2752 or Photobacterium_phosphoreum_S17_bc13__testmultiplegenomes.RAST.CDS.3243 | -
N Acetyl D glucosamine transport via PEP Pyr PTS | N-Acetyl-D-glucosamine [extracellular space] + Phosphoenolpyruvate [cytosol] <-> Pyruvate [cytosol] + N-Acetyl-D-glucosamine 6-phosphate [cytosol] | several | - | Photobacterium_phosphoreum_S17_bc13__testmultiplegenomes.RAST.CDS.3243 or Photobacterium_phosphoreum_S17_bc13__testmultiplegenomes.RAST.CDS.2752 | -
arbutin transport via PEP Pyr PTS | Arbutin [extracellular space] + Phosphoenolpyruvate [cytosol] <-> Pyruvate [cytosol] + Arbutin 6-phosphate [cytosol] | several | - | Photobacterium_phosphoreum_S17_bc13__testmultiplegenomes.RAST.CDS.2752 or Photobacterium_phosphoreum_S17_bc13__testmultiplegenomes.RAST.CDS.3243 | -
D fructose transport via PEP Pyr PTS | D-Fructose [extracellular space] + Phosphoenolpyruvate [cytosol] <-> Pyruvate [cytosol] + D-Fructose 1-phosphate [cytosol] | several | - | Photobacterium_phosphoreum_S17_bc13__testmultiplegenomes.RAST.CDS.272 or (Photobacterium_phosphoreum_S17_bc13__testmultiplegenomes.RAST.CDS.3243 or Photobacterium_phosphoreum_S17_bc13__testmultiplegenomes.RAST.CDS.2752) or Photobacterium_phosphoreum_S17_bc13__testmultiplegenomes.RAST.CDS.272 or Photobacterium_phosphoreum_S17_bc13__testmultiplegenomes.RAST.CDS.274 or (Photobacterium_phosphoreum_S17_bc13__testmultiplegenomes.RAST.CDS.3283 or Photobacterium_phosphoreum_S17_bc13__testmultiplegenomes.RAST.CDS.274) | -
Galactitol transport via PEP Pyr PTS | Galactitol [extracellular space] + Phosphoenolpyruvate [cytosol] <-> Pyruvate [cytosol] + Galactitol 1-phosphate [cytosol] | several | - | Photobacterium_phosphoreum_S17_bc13__testmultiplegenomes.RAST.CDS.2752 or Photobacterium_phosphoreum_S17_bc13__testmultiplegenomes.RAST.CDS.3243 | -
D glucosamine transport via PEP Pyr PTS | D-Glucosamine [extracellular space] + Phosphoenolpyruvate [cytosol] <-> Pyruvate [cytosol] + D-Glucosamine 6-phosphate [cytosol] | several | - | Photobacterium_phosphoreum_S17_bc13__testmultiplegenomes.RAST.CDS.3243 or Photobacterium_phosphoreum_S17_bc13__testmultiplegenomes.RAST.CDS.2752 | -
maltose transport via PEP Pyr PTS | Maltose [extracellular space] + Phosphoenolpyruvate [cytosol] <-> Pyruvate [cytosol] + Maltose 6'-phosphate [cytosol] | several | - | (Photobacterium_phosphoreum_S17_bc13__testmultiplegenomes.RAST.CDS.3243 or Photobacterium_phosphoreum_S17_bc13__testmultiplegenomes.RAST.CDS.2752) or (Photobacterium_phosphoreum_S17_bc13__testmultiplegenomes.RAST.CDS.2200 or Photobacterium_phosphoreum_S17_bc13__testmultiplegenomes.RAST.CDS.1029 or Photobacterium_phosphoreum_S17_bc13__testmultiplegenomes.RAST.CDS.4006) or (Photobacterium_phosphoreum_S17_bc13__testmultiplegenomes.RAST.CDS.1029 or Photobacterium_phosphoreum_S17_bc13__testmultiplegenomes.RAST.CDS.4006 or Photobacterium_phosphoreum_S17_bc13__testmultiplegenomes.RAST.CDS.2200) | -
D mannose transport via PEP Pyr PTS | D-Mannose [extracellular space] + Phosphoenolpyruvate [cytosol] <-> Pyruvate [cytosol] + D-Mannose 6-phosphate [cytosol] | several | - | (Photobacterium_phosphoreum_S17_bc13__testmultiplegenomes.RAST.CDS.3243 or Photobacterium_phosphoreum_S17_bc13__testmultiplegenomes.RAST.CDS.2752) or Photobacterium_phosphoreum_S17_bc13__testmultiplegenomes.RAST.CDS.1307 or Photobacterium_phosphoreum_S17_bc13__testmultiplegenomes.RAST.CDS.1307 or Photobacterium_phosphoreum_S17_bc13__testmultiplegenomes.RAST.CDS.1307 | -
Mannose 6 phosphate transport via phosphate antiport periplasm | 2 Phosphate [cytosol] + D-Mannose 6-phosphate [extracellular space] <-> 2 Phosphate [extracellular space] + D-Mannose 6-phosphate [cytosol] | several | - | Photobacterium_phosphoreum_S17_bc13__testmultiplegenomes.RAST.CDS.3211 | -
mannitol transport via PEP Pyr PTS | D-Mannitol [extracellular space] + Phosphoenolpyruvate [cytosol] <-> Pyruvate [cytosol] + D-Mannitol 1-phosphate [cytosol] | several | - | Photobacterium_phosphoreum_S17_bc13__testmultiplegenomes.RAST.CDS.3243 or Photobacterium_phosphoreum_S17_bc13__testmultiplegenomes.RAST.CDS.2752 | -
salicin transport via PEP Pyr PTS | Salicin [extracellular space] + Phosphoenolpyruvate [cytosol] <-> Pyruvate [cytosol] + salc6p [cytosol] | several | - | Photobacterium_phosphoreum_S17_bc13__testmultiplegenomes.RAST.CDS.2752 or Photobacterium_phosphoreum_S17_bc13__testmultiplegenomes.RAST.CDS.3243 | -
sucrose transport via PEP Pyr PTS | Sucrose [extracellular space] + Phosphoenolpyruvate [cytosol] <-> Pyruvate [cytosol] + Sucrose 6-phosphate [cytosol] | several | - | Photobacterium_phosphoreum_S17_bc13__testmultiplegenomes.RAST.CDS.3243 or Photobacterium_phosphoreum_S17_bc13__testmultiplegenomes.RAST.CDS.2752 | -
N acetylmuramate transport via PEP Pyr PTS periplasm | N-Acetylmuramate [extracellular space] + Phosphoenolpyruvate [cytosol] <-> Pyruvate [cytosol] + N-acetylmuramate 6-phosphate [cytosol] | several | - | Photobacterium_phosphoreum_S17_bc13__testmultiplegenomes.RAST.CDS.4031 or Photobacterium_phosphoreum_S17_bc13__testmultiplegenomes.RAST.CDS.4031 | -
D sorbitol transport via PEP Pyr PTS periplasm | D-Sorbitol [extracellular space] + Phosphoenolpyruvate [cytosol] <-> Pyruvate [cytosol] + D-Sorbitol 6-phosphate [cytosol] | several | - | Photobacterium_phosphoreum_S17_bc13__testmultiplegenomes.RAST.CDS.2752 or Photobacterium_phosphoreum_S17_bc13__testmultiplegenomes.RAST.CDS.3243 | -
phosphate transporting ATPase | ATP [cytosol] + H2O [cytosol] + Phosphate [extracellular space] -> H+ [cytosol] + ADP [cytosol] + 2 Phosphate [cytosol] | several | 3.6.3.27, 3.A.1.7.-, 7.3.2.1 | (Photobacterium_phosphoreum_S17_bc13__testmultiplegenomes.RAST.CDS.928 or Photobacterium_phosphoreum_S17_bc13__testmultiplegenomes.RAST.CDS.2631 or Photobacterium_phosphoreum_S17_bc13__testmultiplegenomes.RAST.CDS.3799) or (Photobacterium_phosphoreum_S17_bc13__testmultiplegenomes.RAST.CDS.2636 or Photobacterium_phosphoreum_S17_bc13__testmultiplegenomes.RAST.CDS.929) or (Photobacterium_phosphoreum_S17_bc13__testmultiplegenomes.RAST.CDS.931 or Photobacterium_phosphoreum_S17_bc13__testmultiplegenomes.RAST.CDS.2638) or (Photobacterium_phosphoreum_S17_bc13__testmultiplegenomes.RAST.CDS.2637 or Photobacterium_phosphoreum_S17_bc13__testmultiplegenomes.RAST.CDS.930) | -
Heme transport via ABC system | ATP [cytosol] + H2O [cytosol] + Protoheme [extracellular space] -> H+ [cytosol] + ADP [cytosol] + Phosphate [cytosol] + Protoheme [cytosol] | several | - | Photobacterium_phosphoreum_S17_bc13__testmultiplegenomes.RAST.CDS.2799 or Photobacterium_phosphoreum_S17_bc13__testmultiplegenomes.RAST.CDS.2800 or Photobacterium_phosphoreum_S17_bc13__testmultiplegenomes.RAST.CDS.2798 or Photobacterium_phosphoreum_S17_bc13__testmultiplegenomes.RAST.CDS.2801 | -
ABC type manganese permease complex | ATP [cytosol] + H2O [cytosol] + Manganese [extracellular space] -> H+ [cytosol] + ADP [cytosol] + Phosphate [cytosol] + Manganese [cytosol] | several | 3.6.3.35, 3.A.1.15.-, 7.2.2.c | Photobacterium_phosphoreum_S17_bc13__testmultiplegenomes.RAST.CDS.3772 and Photobacterium_phosphoreum_S17_bc13__testmultiplegenomes.RAST.CDS.3770 and Photobacterium_phosphoreum_S17_bc13__testmultiplegenomes.RAST.CDS.3773 and Photobacterium_phosphoreum_S17_bc13__testmultiplegenomes.RAST.CDS.3771 | -
zinc transport via ABC system | ATP [cytosol] + H2O [cytosol] + Zinc [extracellular space] -> H+ [cytosol] + ADP [cytosol] + Phosphate [cytosol] + Zinc [cytosol] | several | 3.A.1.15.-, 7.2.2.s | (Photobacterium_phosphoreum_S17_bc13__testmultiplegenomes.RAST.CDS.2930 or Photobacterium_phosphoreum_S17_bc13__testmultiplegenomes.RAST.CDS.3512) or (Photobacterium_phosphoreum_S17_bc13__testmultiplegenomes.RAST.CDS.3511 or Photobacterium_phosphoreum_S17_bc13__testmultiplegenomes.RAST.CDS.2928) or ((Photobacterium_phosphoreum_S17_bc13__testmultiplegenomes.RAST.CDS.2929 or Photobacterium_phosphoreum_S17_bc13__testmultiplegenomes.RAST.CDS.3510) and Photobacterium_phosphoreum_S17_bc13__testmultiplegenomes.RAST.CDS.3406) | -
sulfate transporting ATPase | ATP [cytosol] + H2O [cytosol] + Sulfate [extracellular space] -> H+ [cytosol] + ADP [cytosol] + Phosphate [cytosol] + Sulfate [cytosol] | several | 3.6.3.25 | Photobacterium_phosphoreum_S17_bc13__testmultiplegenomes.RAST.CDS.2756 | -
sulfate transport in via proton symport | H+ [extracellular space] + Sulfate [extracellular space] <-> H+ [cytosol] + Sulfate [cytosol] | several | 2.A.53.-.- | Photobacterium_phosphoreum_S17_bc13__testmultiplegenomes.RAST.CDS.2843 or Photobacterium_phosphoreum_S17_bc13__testmultiplegenomes.RAST.CDS.1053 or Photobacterium_phosphoreum_S17_bc13__testmultiplegenomes.RAST.CDS.354 | -
ATP phosphohydrolase polar amino acid importing | ATP [cytosol] + H2O [cytosol] + L-Arginine [extracellular space] -> H+ [cytosol] + ADP [cytosol] + Phosphate [cytosol] + L-Arginine [cytosol] | several | 3.6.3.21, 3.A.1.3.- | Photobacterium_phosphoreum_S17_bc13__testmultiplegenomes.RAST.CDS.807 or Photobacterium_phosphoreum_S17_bc13__testmultiplegenomes.RAST.CDS.805 or Photobacterium_phosphoreum_S17_bc13__testmultiplegenomes.RAST.CDS.808 or Photobacterium_phosphoreum_S17_bc13__testmultiplegenomes.RAST.CDS.806 | -
TRANS RXNBWI 115637cemaizeexpARG | L-Arginine [extracellular space] + H+ [extracellular space] <-> H+ [cytosol] + L-Arginine [cytosol] | several | - | unknown gene | -
arginineornithine antiporter periplasm | L-Arginine [extracellular space] + Ornithine [cytosol] <-> Ornithine [extracellular space] + L-Arginine [cytosol] | several | - | Photobacterium_phosphoreum_S17_bc13__testmultiplegenomes.RAST.CDS.2425 or Photobacterium_phosphoreum_S17_bc13__testmultiplegenomes.RAST.CDS.630 or Photobacterium_phosphoreum_S17_bc13__testmultiplegenomes.RAST.CDS.4102 | -
putrescineornithine antiporter periplasm | Putrescine [extracellular space] + Ornithine [cytosol] <-> Ornithine [extracellular space] + Putrescine [cytosol] | several | - | Photobacterium_phosphoreum_S17_bc13__testmultiplegenomes.RAST.CDS.1957 or Photobacterium_phosphoreum_S17_bc13__testmultiplegenomes.RAST.CDS.3052 or Photobacterium_phosphoreum_S17_bc13__testmultiplegenomes.RAST.CDS.1951 or Photobacterium_phosphoreum_S17_bc13__testmultiplegenomes.RAST.CDS.1954 | -
Urea ABC transport | ATP [cytosol] + H2O [cytosol] + Urea [extracellular space] -> H+ [cytosol] + ADP [cytosol] + Phosphate [cytosol] + Urea [cytosol] | several | - | Photobacterium_phosphoreum_S17_bc13__testmultiplegenomes.RAST.CDS.1148 or Photobacterium_phosphoreum_S17_bc13__testmultiplegenomes.RAST.CDS.1150 or Photobacterium_phosphoreum_S17_bc13__testmultiplegenomes.RAST.CDS.1147 or Photobacterium_phosphoreum_S17_bc13__testmultiplegenomes.RAST.CDS.1146 or Photobacterium_phosphoreum_S17_bc13__testmultiplegenomes.RAST.CDS.1149 | -
monosaccharide transporting ATPase | ATP [cytosol] + H2O [cytosol] + D-Ribose [extracellular space] -> H+ [cytosol] + ADP [cytosol] + Phosphate [cytosol] + D-Ribose [cytosol] | several | 3.6.3.17 | Photobacterium_phosphoreum_S17_bc13__testmultiplegenomes.RAST.CDS.3138 | -
D galactose transport via ABC system | ATP [cytosol] + H2O [cytosol] + D-Galactose [extracellular space] -> H+ [cytosol] + ADP [cytosol] + Phosphate [cytosol] + D-Galactose [cytosol] | several | - | Photobacterium_phosphoreum_S17_bc13__testmultiplegenomes.RAST.CDS.3766 or Photobacterium_phosphoreum_S17_bc13__testmultiplegenomes.RAST.CDS.3767 or Photobacterium_phosphoreum_S17_bc13__testmultiplegenomes.RAST.CDS.3768 | -
D galactose transport in via proton symport | D-Galactose [extracellular space] + H+ [extracellular space] <-> H+ [cytosol] + D-Galactose [cytosol] | several | - | Photobacterium_phosphoreum_S17_bc13__testmultiplegenomes.RAST.CDS.3555 or Photobacterium_phosphoreum_S17_bc13__testmultiplegenomes.RAST.CDS.3136 | -
putrescine transport via ABC system | ATP [cytosol] + H2O [cytosol] + Putrescine [extracellular space] -> H+ [cytosol] + ADP [cytosol] + Phosphate [cytosol] + Putrescine [cytosol] | several | 3.6.3.31 | Photobacterium_phosphoreum_S17_bc13__testmultiplegenomes.RAST.CDS.472 or (Photobacterium_phosphoreum_S17_bc13__testmultiplegenomes.RAST.CDS.471 or Photobacterium_phosphoreum_S17_bc13__testmultiplegenomes.RAST.CDS.3536 or Photobacterium_phosphoreum_S17_bc13__testmultiplegenomes.RAST.CDS.3112) or Photobacterium_phosphoreum_S17_bc13__testmultiplegenomes.RAST.CDS.474 or Photobacterium_phosphoreum_S17_bc13__testmultiplegenomes.RAST.CDS.473 | -
TRANS RXNAVI 26732cebrachyexpCPD 3609 | ATP [cytosol] + H2O [cytosol] + Maltose [extracellular space] -> H+ [cytosol] + ADP [cytosol] + Phosphate [cytosol] + Maltose [cytosol] | several | 3.6.3.18, 3.6.3.19, 3.A.1.1.- | Photobacterium_phosphoreum_S17_bc13__testmultiplegenomes.RAST.CDS.918 | -
nickel transport via ABC system | ATP [cytosol] + H2O [cytosol] + Nickel [extracellular space] -> H+ [cytosol] + ADP [cytosol] + Phosphate [cytosol] + Nickel [cytosol] | several | 3.6.3.24, 7.2.2.i | Photobacterium_phosphoreum_S17_bc13__testmultiplegenomes.RAST.CDS.3258 or Photobacterium_phosphoreum_S17_bc13__testmultiplegenomes.RAST.CDS.1985 | -
thiamine transport via ABC system | ATP [cytosol] + H2O [cytosol] + Thiamin [extracellular space] -> H+ [cytosol] + ADP [cytosol] + Phosphate [cytosol] + Thiamin [cytosol] | several | 7.6.2.p | Photobacterium_phosphoreum_S17_bc13__testmultiplegenomes.RAST.CDS.2371 and Photobacterium_phosphoreum_S17_bc13__testmultiplegenomes.RAST.CDS.2373 and Photobacterium_phosphoreum_S17_bc13__testmultiplegenomes.RAST.CDS.2372 | -
Thiamine transporter | H+ [extracellular space] + Thiamin [extracellular space] <-> H+ [cytosol] + Thiamin [cytosol] | several | - | unknown gene | -
Glycine betaine transport via ABC system | ATP [cytosol] + H2O [cytosol] + Glycine betaine [extracellular space] -> H+ [cytosol] + ADP [cytosol] + Phosphate [cytosol] + Glycine betaine [cytosol] | several | 3.A.1.12.- | Photobacterium_phosphoreum_S17_bc13__testmultiplegenomes.RAST.CDS.4318 or Photobacterium_phosphoreum_S17_bc13__testmultiplegenomes.RAST.CDS.4316 or Photobacterium_phosphoreum_S17_bc13__testmultiplegenomes.RAST.CDS.4317 | -
Glycine betaine transport via proton symport reversible | Glycine betaine [extracellular space] + H+ [extracellular space] <-> H+ [cytosol] + Glycine betaine [cytosol] | several | 2.A.1.6.- | Photobacterium_phosphoreum_S17_bc13__testmultiplegenomes.RAST.CDS.650 or Photobacterium_phosphoreum_S17_bc13__testmultiplegenomes.RAST.CDS.3408 or Photobacterium_phosphoreum_S17_bc13__testmultiplegenomes.RAST.CDS.3265 or Photobacterium_phosphoreum_S17_bc13__testmultiplegenomes.RAST.CDS.4376 | -
D methionine transport via ABC system | ATP [cytosol] + H2O [cytosol] + D-Methionine [extracellular space] -> H+ [cytosol] + ADP [cytosol] + Phosphate [cytosol] + D-Methionine [cytosol] | several | 7.4.2.j | Photobacterium_phosphoreum_S17_bc13__testmultiplegenomes.RAST.CDS.1427 and Photobacterium_phosphoreum_S17_bc13__testmultiplegenomes.RAST.CDS.1428 | -
Vitamin ABC transport | ATP [cytosol] + H2O [cytosol] + cbl3 [extracellular space] -> H+ [cytosol] + ADP [cytosol] + Phosphate [cytosol] + cbl3 [cytosol] | several | - | Photobacterium_phosphoreum_S17_bc13__testmultiplegenomes.RAST.CDS.2472 or Photobacterium_phosphoreum_S17_bc13__testmultiplegenomes.RAST.CDS.214 or Photobacterium_phosphoreum_S17_bc13__testmultiplegenomes.RAST.CDS.215 | -
FeIIIdicitrate ABC transport | ATP [cytosol] + H2O [cytosol] + Fe(III)dicitrate [extracellular space] -> H+ [cytosol] + ADP [cytosol] + Phosphate [cytosol] + Fe(III)dicitrate [cytosol] | several | 3.6.3.34, 7.2.2.r | Photobacterium_phosphoreum_S17_bc13__testmultiplegenomes.RAST.CDS.4174 | -
ATP phosphohydrolase ferric ion transporting | ATP [cytosol] + H2O [cytosol] + Iron (Fe3+) [extracellular space] -> H+ [cytosol] + ADP [cytosol] + Phosphate [cytosol] + Iron (Fe3+) [cytosol] | several | 3.6.3.30, 7.2.2.e | unknown gene | -
Uracil permease | H+ [extracellular space] + Uracil [extracellular space] <-> H+ [cytosol] + Uracil [cytosol] | several | 2.A.40.-.- | Photobacterium_phosphoreum_S17_bc13__testmultiplegenomes.RAST.CDS.1407 or Photobacterium_phosphoreum_S17_bc13__testmultiplegenomes.RAST.CDS.1407 | -
TRANS RXNBWI 115572cemaizeexpHYPOXANTHINE | H+ [extracellular space] + Hypoxanthine [extracellular space] <-> H+ [cytosol] + Hypoxanthine [cytosol] | several | - | Photobacterium_phosphoreum_S17_bc13__testmultiplegenomes.RAST.CDS.3289 | -
TRANS RXN 206ce | H+ [extracellular space] + Xanthine [extracellular space] <-> H+ [cytosol] + Xanthine [cytosol] | several | 2.A.40.-.- | (Photobacterium_phosphoreum_S17_bc13__testmultiplegenomes.RAST.CDS.3260 or Photobacterium_phosphoreum_S17_bc13__testmultiplegenomes.RAST.CDS.1894) or Photobacterium_phosphoreum_S17_bc13__testmultiplegenomes.RAST.CDS.1894 | -
Transport of deoxycytidine extracellular | Deoxycytidine [extracellular space] + H+ [extracellular space] <-> H+ [cytosol] + Deoxycytidine [cytosol] | several | - | Photobacterium_phosphoreum_S17_bc13__testmultiplegenomes.RAST.CDS.891 or Photobacterium_phosphoreum_S17_bc13__testmultiplegenomes.RAST.CDS.4251 or Photobacterium_phosphoreum_S17_bc13__testmultiplegenomes.RAST.CDS.926 or Photobacterium_phosphoreum_S17_bc13__testmultiplegenomes.RAST.CDS.2556 | -
TRANS RXNBWI 115525cemaizeexpNA plus | 2 H+ [cytosol] + Sodium [extracellular space] <-> 2 H+ [extracellular space] + Sodium [cytosol] | several | - | Photobacterium_phosphoreum_S17_bc13__testmultiplegenomes.RAST.CDS.452 or Photobacterium_phosphoreum_S17_bc13__testmultiplegenomes.RAST.CDS.1398 or Photobacterium_phosphoreum_S17_bc13__testmultiplegenomes.RAST.CDS.2082 or Photobacterium_phosphoreum_S17_bc13__testmultiplegenomes.RAST.CDS.357 or Photobacterium_phosphoreum_S17_bc13__testmultiplegenomes.RAST.CDS.2048 or Photobacterium_phosphoreum_S17_bc13__testmultiplegenomes.RAST.CDS.2511 or Photobacterium_phosphoreum_S17_bc13__testmultiplegenomes.RAST.CDS.2800 or Photobacterium_phosphoreum_S17_bc13__testmultiplegenomes.RAST.CDS.2798 or Photobacterium_phosphoreum_S17_bc13__testmultiplegenomes.RAST.CDS.2801 or Photobacterium_phosphoreum_S17_bc13__testmultiplegenomes.RAST.CDS.2799 or Photobacterium_phosphoreum_S17_bc13__testmultiplegenomes.RAST.CDS.3379 or Photobacterium_phosphoreum_S17_bc13__testmultiplegenomes.RAST.CDS.1665 or Photobacterium_phosphoreum_S17_bc13__testmultiplegenomes.RAST.CDS.3358 | -
Alanine Sodium symporter | L-Alanine [extracellular space] + Sodium [extracellular space] -> L-Alanine [cytosol] + Sodium [cytosol] | several | - | Photobacterium_phosphoreum_S17_bc13__testmultiplegenomes.RAST.CDS.2493 or Photobacterium_phosphoreum_S17_bc13__testmultiplegenomes.RAST.CDS.233 | -
TRANS RXNBWI 115637cemaizeexpL ALPHA ALANINE | L-Alanine [extracellular space] + H+ [extracellular space] <-> H+ [cytosol] + L-Alanine [cytosol] | several | - | Photobacterium_phosphoreum_S17_bc13__testmultiplegenomes.RAST.CDS.233 or Photobacterium_phosphoreum_S17_bc13__testmultiplegenomes.RAST.CDS.2493 | -
TRANS RXNBWI 115637cemaizeexpL ASPARTATE | L-Aspartate [extracellular space] + H+ [extracellular space] <-> H+ [cytosol] + L-Aspartate [cytosol] | several | - | Photobacterium_phosphoreum_S17_bc13__testmultiplegenomes.RAST.CDS.1065 or Photobacterium_phosphoreum_S17_bc13__testmultiplegenomes.RAST.CDS.3027 or Photobacterium_phosphoreum_S17_bc13__testmultiplegenomes.RAST.CDS.902 | -
nonpolar amino acid transporting ATPase | ATP [cytosol] + H2O [cytosol] + L-Methionine [extracellular space] -> H+ [cytosol] + ADP [cytosol] + Phosphate [cytosol] + L-Methionine [cytosol] | several | 3.6.3.22 | (Photobacterium_phosphoreum_S17_bc13__testmultiplegenomes.RAST.CDS.1428 and Photobacterium_phosphoreum_S17_bc13__testmultiplegenomes.RAST.CDS.1427) or (Photobacterium_phosphoreum_S17_bc13__testmultiplegenomes.RAST.CDS.1426 or Photobacterium_phosphoreum_S17_bc13__testmultiplegenomes.RAST.CDS.3463) | -
D glucose transport via PEP Pyr PTS | D-Glucose [extracellular space] + Phosphoenolpyruvate [cytosol] -> Pyruvate [cytosol] + D-Glucose 6-phosphate [cytosol] | several | - | (Photobacterium_phosphoreum_S17_bc13__testmultiplegenomes.RAST.CDS.3243 or Photobacterium_phosphoreum_S17_bc13__testmultiplegenomes.RAST.CDS.2752) or (Photobacterium_phosphoreum_S17_bc13__testmultiplegenomes.RAST.CDS.1029 or Photobacterium_phosphoreum_S17_bc13__testmultiplegenomes.RAST.CDS.4006 or Photobacterium_phosphoreum_S17_bc13__testmultiplegenomes.RAST.CDS.2200) or Photobacterium_phosphoreum_S17_bc13__testmultiplegenomes.RAST.CDS.2751 or Photobacterium_phosphoreum_S17_bc13__testmultiplegenomes.RAST.CDS.4058 or Photobacterium_phosphoreum_S17_bc13__testmultiplegenomes.RAST.CDS.2753 or (Photobacterium_phosphoreum_S17_bc13__testmultiplegenomes.RAST.CDS.2200 or Photobacterium_phosphoreum_S17_bc13__testmultiplegenomes.RAST.CDS.4006 or Photobacterium_phosphoreum_S17_bc13__testmultiplegenomes.RAST.CDS.1029) | -
Glucose 6 phosphate transport via phosphate antiport | 2 Phosphate [cytosol] + D-Glucose 6-phosphate [extracellular space] <-> 2 Phosphate [extracellular space] + D-Glucose 6-phosphate [cytosol] | several | - | Photobacterium_phosphoreum_S17_bc13__testmultiplegenomes.RAST.CDS.3211 | -
TRANS RXNBWI 115637cemaizeexpLEU | H+ [extracellular space] + L-Leucine [extracellular space] <-> H+ [cytosol] + L-Leucine [cytosol] | several | - | unknown gene | -
TRANS RXNBWI 115637cemaizeexpILE | H+ [extracellular space] + L-Isoleucine [extracellular space] <-> H+ [cytosol] + L-Isoleucine [cytosol] | several | - | unknown gene | -
folate transport via proton simport | Folate [extracellular space] + H+ [extracellular space] <-> H+ [cytosol] + Folate [cytosol] | several | - | unknown gene | -
TRANS RXNBWI 115637cemaizeexpHIS | H+ [extracellular space] + L-Histidine [extracellular space] <-> H+ [cytosol] + L-Histidine [cytosol] | several | - | unknown gene | -
TRANS RXNBWI 115637cemaizeexpTHR | H+ [extracellular space] + L-Threonine [extracellular space] <-> H+ [cytosol] + L-Threonine [cytosol] | several | - | unknown gene | -
TRANS RXNBWI 115637cemaizeexpTYR | H+ [extracellular space] + L-Tyrosine [extracellular space] <-> H+ [cytosol] + L-Tyrosine [cytosol] | several | 2.A.3.1.- | Photobacterium_phosphoreum_S17_bc13__testmultiplegenomes.RAST.CDS.4119 or Photobacterium_phosphoreum_S17_bc13__testmultiplegenomes.RAST.CDS.3048 or Photobacterium_phosphoreum_S17_bc13__testmultiplegenomes.RAST.CDS.922 | -
TRANS RXNBWI 115637cemaizeexpPHE | H+ [extracellular space] + L-Phenylalanine [extracellular space] <-> H+ [cytosol] + L-Phenylalanine [cytosol] | several | 2.A.3.1.- | unknown gene | -
TRANS RXNBWI 115637cemaizeexpSER | H+ [extracellular space] + L-Serine [extracellular space] <-> H+ [cytosol] + L-Serine [cytosol] | several | 2.A.42.-.- | Photobacterium_phosphoreum_S17_bc13__testmultiplegenomes.RAST.CDS.1361 or Photobacterium_phosphoreum_S17_bc13__testmultiplegenomes.RAST.CDS.40 or Photobacterium_phosphoreum_S17_bc13__testmultiplegenomes.RAST.CDS.2847 or Photobacterium_phosphoreum_S17_bc13__testmultiplegenomes.RAST.CDS.1235 or Photobacterium_phosphoreum_S17_bc13__testmultiplegenomes.RAST.CDS.266 | -
Nicotinate transport Plasma membrane | Nicotinate [extracellular space] <-> Nicotinate [cytosol] | several | - | unknown gene | -
Inorganic phosphate transporter | H+ [cytosol] + Phosphate [cytosol] -> H+ [extracellular space] + Phosphate [extracellular space] | several | 2.A.20.-.- | Photobacterium_phosphoreum_S17_bc13__testmultiplegenomes.RAST.CDS.2400 | -
phosphate transport inout via three Na plus symporter | 3 Sodium [extracellular space] + Phosphate [extracellular space] -> Phosphate [cytosol] + 3 Sodium [cytosol] | several | 2.A.58.-.- | Photobacterium_phosphoreum_S17_bc13__testmultiplegenomes.RAST.CDS.2510 | -
TRANS RXNBWI 115401cemaizeexpOH | H2O [extracellular space] <-> H2O [cytosol] | several | - | Photobacterium_phosphoreum_S17_bc13__testmultiplegenomes.RAST.CDS.966 | -
TRANS RXN 173ce | Ammonium [extracellular space] <-> Ammonium [cytosol] | several | - | Photobacterium_phosphoreum_S17_bc13__testmultiplegenomes.RAST.CDS.1632 | -
CO2 transporter via diffusion | CO2 [extracellular space] <-> CO2 [cytosol] | several | - | unknown gene | -
TRANS RXNAVI 26568ce | O2 [extracellular space] -> O2 [cytosol] | several | - | unknown gene | -
acetate reversible transport via proton symport | Acetate [extracellular space] + H+ [extracellular space] <-> H+ [cytosol] + Acetate [cytosol] | several | 2.A.1.13.- | Photobacterium_phosphoreum_S17_bc13__testmultiplegenomes.RAST.CDS.37 | -
Transport of a ketoglutarate extracellular | 2-Oxoglutarate [extracellular space] + H+ [extracellular space] <-> H+ [cytosol] + 2-Oxoglutarate [cytosol] | several | 2.A.1.6.- | Photobacterium_phosphoreum_S17_bc13__testmultiplegenomes.RAST.CDS.3764 | -
D alanine transport via proton symport | D-Alanine [extracellular space] + H+ [extracellular space] <-> H+ [cytosol] + D-Alanine [cytosol] | several | 2.A.3.1.- | Photobacterium_phosphoreum_S17_bc13__testmultiplegenomes.RAST.CDS.2493 or Photobacterium_phosphoreum_S17_bc13__testmultiplegenomes.RAST.CDS.233 | -
L arabinose transport via proton symport | L-Arabinose [extracellular space] + H+ [extracellular space] <-> H+ [cytosol] + L-Arabinose [cytosol] | several | - | Photobacterium_phosphoreum_S17_bc13__testmultiplegenomes.RAST.CDS.3555 | -
TRANS RXNBWI 115637cemaizeexpASN | L-Asparagine [extracellular space] + H+ [extracellular space] <-> H+ [cytosol] + L-Asparagine [cytosol] | several | - | unknown gene | -
calcium transport inout via proton antiporter | H+ [extracellular space] + Calcium [cytosol] <-> H+ [cytosol] + Calcium [extracellular space] | several | 2.A.19.-.- | Photobacterium_phosphoreum_S17_bc13__testmultiplegenomes.RAST.CDS.1694 | -
Cadmium translocating P type ATPase | ATP [cytosol] + H2O [cytosol] + Cadmium [cytosol] -> H+ [cytosol] + ADP [cytosol] + Phosphate [cytosol] + Cadmium [extracellular space] | several | 3.6.3.3, 3.6.3.46, 3.A.3.-.- | Photobacterium_phosphoreum_S17_bc13__testmultiplegenomes.RAST.CDS.1352 or Photobacterium_phosphoreum_S17_bc13__testmultiplegenomes.RAST.CDS.1353 or Photobacterium_phosphoreum_S17_bc13__testmultiplegenomes.RAST.CDS.1012 | -
oligopeptide transporting ATPase | ATP [cytosol] + H2O [cytosol] + Cys Gly [extracellular space] -> H+ [cytosol] + ADP [cytosol] + Phosphate [cytosol] + Cys Gly [cytosol] | several | 3.6.3.23, 3.A.1.5.- | Photobacterium_phosphoreum_S17_bc13__testmultiplegenomes.RAST.CDS.1984 or Photobacterium_phosphoreum_S17_bc13__testmultiplegenomes.RAST.CDS.1986 or Photobacterium_phosphoreum_S17_bc13__testmultiplegenomes.RAST.CDS.1987 | -

Subsystem: Transport